# Secondary metabolism > phenolics > flavonoid biosynthesis > aurones

Organism: Petunia axillaris
Source: MapMan bin assignment (PLAZA 5.0)

Secondary metabolism > phenolics > flavonoid biosynthesis > aurones > aureusidin synthase (6):
Peaxi162Scf00524g00026, Peaxi162Scf00445g00092, Peaxi162Scf00524g00006, Peaxi162Scf00445g00613, Peaxi162Scf00119g01533, Peaxi162Scf00445g00064

Identifier: 9.2.2.8
Parent bin: Secondary metabolism > phenolics > flavonoid biosynthesis
Child terms with annotated genes: Secondary metabolism > phenolics > flavonoid biosynthesis > aurones > aureusidin synthase (6)
